Sulfur metabolism in Drosophila ananassae

Class: Energy metabolism. Proteins placed by automatic annotation (unreviewed entries).

Other members. Genes: Dana\GF19247 (GF19247, B3MZV8)
